Organism: Stieleria neptunia. Proteins placed by automatic annotation (unreviewed entries).

Sub-pathway: protoheme from protoporphyrin-IX
Step 1 of 1: protoporphyrin ferrochelatase (EC 4.98.1.1); coproporphyrin ferrochelatase (EC 4.99.1.9). Genes: hemH (Enr13x_78100, A0A518I4E2)
  heme b + 2 H(+) = protoporphyrin IX + Fe(2+) [RHEA:22584]
  Fe-coproporphyrin III + 2 H(+) = coproporphyrin III + Fe(2+) [RHEA:49572]

Not placed at a step:
Member: coproporphyrinogen III oxidase (coproporphyrin-forming) (EC 1.3.3.15). Genes: hemY_1 (Enr13x_22830, A0A518HNL1), hemY_2 (Enr13x_57900, A0A518HYN3), hemY_3 (Enr13x_69670, A0A518I1V5)
  coproporphyrinogen III + 3 O2 = coproporphyrin III + 3 H2O2 [RHEA:43436]

Pathway: protoheme biosynthesis (porphyrin-containing compound metabolism) in Stieleria neptunia.
